RNA processing > RNA surveillance > mRNA deadenylation-dependent decay > mRNA deadenylation > poly(A)-specific ribonuclease (PARN)
Chenopodium quinoa, MapMan bin assignment (PLAZA 5.0)

Identifier: 16.4.2.1.1
Parent bin: RNA processing > RNA surveillance > mRNA deadenylation-dependent decay > mRNA deadenylation

Genes assigned to this bin (2):
- LOC110707011 (poly(A)-specific ribonuclease PARN-like)
- LOC110735515 (poly(A)-specific ribonuclease PARN-like)
